Organism: Methanosarcina mazei Go1, genome GCF_000007065.1 (Euryarchaeota); 6 of 13 orthologous groups of one pathway present.

- GadA, Aspartate 1-decarboxylase (COG0076; EC 4.1.1.11): MM_RS06835 (WP_011033263.1, 398 aa)
- aPPS, Archaeal pantothenate synthetase (pantoate--beta-alanine ligase, ADP-forming) (COG1701; EC 6.3.2.44): MM_RS11830 (WP_011034208.1, 253 aa)
- PoK, Archaeal pantoate kinase (COG1829; EC 2.7.1.169): MM_RS11835 (WP_011034209.1, 300 aa)
- CoaBC, Phosphopantothenoylcysteine synthetase (COG0452; EC 4.1.1.36;EC 6.3.2.5): MM_RS11840 (WP_226987590.1, 470 aa)
- CAB4, Phosphopantetheine adenylyltransferase (COG1019; EC 2.7.7.3): MM_RS02455 (WP_011032411.1, 154 aa)
- CoaE, Dephospho-CoA kinase (COG0237; EC 2.7.1.24): MM_RS06820 (WP_011033259.1, 186 aa)
Not found in this genome: PanB (COG0413), PanE (COG1893), PanD (COG0853), PanC (COG0414), CoaA (COG1072), PanK (COG5146), CoaD (COG0669)

Pathway or system: Pantothenate/CoA biosynthesis.
